A KEGG organism pathway
Organism: Halobacillus litoralis (Prokaryotes > Bacteria > Bacilli > Halobacillus)
Genes are placed on KEGG's reference pathway by orthology. The organism may not use every step.

Reaction sequence 1
(1) Uracil <=> 5,6-Dihydrouracil. 5,6-Dihydrouracil + NAD+ <=> Uracil + NADH + H+ (R00977, EC 1.3.1.1). Catalysed by dihydropyrimidine dehydrogenase (NAD+) subunit PreT: HLI_04720; dihydropyrimidine dehydrogenase (NAD+) subunit PreA: HLI_04715.
(2) 5,6-Dihydrouracil <=> 3-Ureidopropionate. 5,6-Dihydrouracil + H2O <=> 3-Ureidopropionate (R02269, EC 3.5.2.2). Catalysed by dihydropyrimidinase: hydA (HLI_04710).
(3) 3-Ureidopropionate => beta-Alanine. 3-Ureidopropionate + H2O <=> beta-Alanine + CO2 + Ammonia (R00905, EC 3.5.1.6). Catalysed by beta-ureidopropionase: HLI_04725; beta-ureidopropionase / N-carbamoyl-L-amino-acid hydrolase: HLI_15800.
(4) New starting compound: Thymine <=> (R)-5,6-Dihydrothymine. (R)-5,6-Dihydrothymine + NAD+ <=> Thymine + NADH + H+ (R11026, EC 1.3.1.1). Catalysed by dihydropyrimidine dehydrogenase (NAD+) subunit PreT: HLI_04720; dihydropyrimidine dehydrogenase (NAD+) subunit PreA: HLI_04715.
(5) (R)-5,6-Dihydrothymine <=> (R)-3-Ureidoisobutyrate. (R)-5,6-Dihydrothymine + H2O <=> (R)-3-Ureidoisobutyrate (R03055, EC 3.5.2.2). Catalysed by dihydropyrimidinase: hydA.
(6) (R)-3-Ureidoisobutyrate => (R)-3-Amino-2-methylpropanoate. (R)-3-Ureidoisobutyrate + H2O <=> (R)-3-Amino-2-methylpropanoate + CO2 + Ammonia (R04666, EC 3.5.1.6). Catalysed by beta-ureidopropionase: HLI_04725; beta-ureidopropionase / N-carbamoyl-L-amino-acid hydrolase: HLI_15800.

Reaction sequence 2
(1) ADP => dADP. dADP + Thioredoxin disulfide + H2O <=> Thioredoxin + ADP (R02017, EC 1.17.4.1). Catalysed by ribonucleoside-diphosphate reductase alpha chain: HLI_09880, HLI_19365; ribonucleoside-diphosphate reductase beta chain: HLI_09885.
(2) dADP => dATP. ATP + dADP <=> ADP + dATP (R01137, EC 2.7.4.6). Catalysed by nucleoside-diphosphate kinase: HLI_00475.
(3) New starting compound: GDP => dGDP. dGDP + Thioredoxin disulfide + H2O <=> GDP + Thioredoxin (R02019, EC 1.17.4.1). Catalysed by ribonucleoside-diphosphate reductase alpha chain: HLI_09880, HLI_19365; ribonucleoside-diphosphate reductase beta chain: HLI_09885.
(4) dGDP => dGTP. ATP + dGDP <=> ADP + dGTP (R01857, EC 2.7.4.6). Catalysed by nucleoside-diphosphate kinase: HLI_00475.
(5) New starting compound: CDP => dCDP. dCDP + Thioredoxin disulfide + H2O <=> Thioredoxin + CDP (R02024, EC 1.17.4.1). Catalysed by ribonucleoside-diphosphate reductase alpha chain: HLI_09880, HLI_19365; ribonucleoside-diphosphate reductase beta chain: HLI_09885.
(6) dCDP <=> dCTP. ATP + dCDP <=> ADP + dCTP (R02326, EC 2.7.4.6). Catalysed by nucleoside-diphosphate kinase: HLI_00475.
(7) New starting compound: UDP => dUDP. dUDP + Thioredoxin disulfide + H2O <=> Thioredoxin + UDP (R02018, EC 1.17.4.1). Catalysed by ribonucleoside-diphosphate reductase alpha chain: HLI_09880, HLI_19365; ribonucleoside-diphosphate reductase beta chain: HLI_09885.
(8) dUDP <=> dUTP. ATP + dUDP <=> ADP + dUTP (R02331, EC 2.7.4.6). Catalysed by nucleoside-diphosphate kinase: HLI_00475.

Reaction sequence 3
(1) L-Glutamine => Carbamoyl phosphate. 2 ATP + L-Glutamine + HCO3- + H2O <=> 2 ADP + Orthophosphate + L-Glutamate + Carbamoyl phosphate (R00575, EC 6.3.5.5). Catalysed by carbamoyl-phosphate synthase large subunit: HLI_02070, HLI_15215; carbamoyl-phosphate synthase small subunit: HLI_02075, HLI_13480.
(2) Carbamoyl phosphate => N-Carbamoyl-L-aspartate. Carbamoyl phosphate + L-Aspartate <=> Orthophosphate + N-Carbamoyl-L-aspartate (R01397, EC 2.1.3.2). Catalysed by aspartate carbamoyltransferase catalytic subunit: HLI_02085.
(3) N-Carbamoyl-L-aspartate <=> (S)-Dihydroorotate. (S)-Dihydroorotate + H2O <=> N-Carbamoyl-L-aspartate (R01993, EC 3.5.2.3). Catalysed by dihydroorotase: HLI_02080.
(4) (S)-Dihydroorotate <=> Orotate. (S)-Dihydroorotate + NAD+ <=> Orotate + H+ + NADH (R01869, EC 1.3.1.14). Catalysed by dihydroorotate dehydrogenase electron transfer subunit: HLI_02065; dihydroorotate dehydrogenase (NAD+) catalytic subunit: HLI_02060.
(5) Orotate + 5-Phospho-alpha-D-ribose 1-diphosphate <=> Orotidine 5'-phosphate. Orotidine 5'-phosphate + Diphosphate <=> Orotate + 5-Phospho-alpha-D-ribose 1-diphosphate (R01870, EC 2.4.2.10). Catalysed by orotate phosphoribosyltransferase: HLI_02050.
(6) Orotidine 5'-phosphate => UMP. Orotidine 5'-phosphate <=> UMP + CO2 (R00965, EC 4.1.1.23). Catalysed by orotidine-5'-phosphate decarboxylase: HLI_02055.

Reaction sequence 4 (genes listed for only part of it)
(1) UDP => dUDP. Reaction R02018 (HLI_09880, HLI_19365, HLI_09885), as in step 7 of reaction sequence 2.
(2) dUDP <=> dUTP. Reaction R02331 (HLI_00475), as in step 8 of reaction sequence 2.
(3) dUTP => dUMP. Reaction R02100. No gene is listed for this step.
(4) dUMP => dTMP. dUMP + 5,10-Methylenetetrahydrofolate <=> Dihydrofolate + dTMP (R02101, EC 2.1.1.45). Catalysed by thymidylate synthase: HLI_00795.
(5) dTMP => dTDP. ATP + dTMP <=> ADP + dTDP (R02094, EC 2.7.4.9). Catalysed by dTMP kinase: HLI_11390.
(6) dTDP <=> dTTP. ATP + dTDP <=> ADP + dTTP (R02093, EC 2.7.4.6). Catalysed by nucleoside-diphosphate kinase: HLI_00475.

Reaction sequence 5 (genes listed for only part of it)
(1) UMP <=> UDP. ATP + UMP <=> ADP + UDP (R00158, EC 2.7.4.22). Catalysed by uridylate kinase: HLI_01525, HLI_05670.
(2) UDP <=> UTP. ATP + UDP <=> ADP + UTP (R00156, EC 2.7.4.6). Catalysed by nucleoside-diphosphate kinase: HLI_00475.
(3) UTP => CTP. Reaction R00571 or R00573. No gene is listed for this step.
(4) CTP <=> CDP. ATP + CDP <=> ADP + CTP (R00570, EC 2.7.4.6). Catalysed by nucleoside-diphosphate kinase: HLI_00475.

Further reactions
* Uracil => UMP. UMP + Diphosphate <=> Uracil + 5-Phospho-alpha-D-ribose 1-diphosphate (R00966, EC 2.4.2.9). Catalysed by uracil phosphoribosyltransferase: HLI_14440; pyrimidine operon attenuation protein / uracil phosphoribosyltransferase: HLI_02095.
* Uridine => UMP. ATP + Uridine <=> ADP + UMP (R00964, EC 2.7.1.48). Catalysed by uridine kinase: HLI_07050, HLI_18765.
* Uridine => UMP. UTP + Uridine <=> UDP + UMP (R00967). Catalysed by uridine kinase: HLI_07050, HLI_18765.
* Uridine => UMP. GTP + Uridine <=> GDP + UMP (R00968, EC 2.7.1.48). Catalysed by uridine kinase: HLI_07050, HLI_18765.
* Uridine => UMP. ITP + Uridine <=> IDP + UMP (R00970). Catalysed by uridine kinase: HLI_07050, HLI_18765.
* Uridine <=> Uracil. Uridine + Orthophosphate <=> Uracil + alpha-D-Ribose 1-phosphate (R01876, EC 2.4.2.2, 2.4.2.3). Catalysed by pyrimidine-nucleoside phosphorylase: deoA (HLI_00115); uridine phosphorylase: HLI_08175, HLI_15720.
* Uridine => UMP. dGTP + Uridine <=> dGDP + UMP (R01880). Catalysed by uridine kinase: HLI_07050, HLI_18765.
* Uridine => UMP. dTTP + Uridine <=> dTDP + UMP (R02097). Catalysed by uridine kinase: HLI_07050, HLI_18765.
* Uridine => UMP. dCTP + Uridine <=> dCDP + UMP (R02327). Catalysed by uridine kinase: HLI_07050, HLI_18765.
* Uridine => UMP. dUTP + Uridine <=> dUDP + UMP (R02332). Catalysed by uridine kinase: HLI_07050, HLI_18765.
* dUMP => dUDP. ATP + dUMP <=> ADP + dUDP (R02098, EC 2.7.4.9). Catalysed by dTMP kinase: HLI_11390.
* Deoxyuridine => dUMP. ATP + Deoxyuridine <=> ADP + dUMP (R02099, EC 2.7.1.21). Catalysed by thymidine kinase: HLI_14360.
* Deoxyuridine <=> Uracil. Deoxyuridine + Orthophosphate <=> Uracil + 2-Deoxy-D-ribose 1-phosphate (R02484, EC 2.4.2.2, 2.4.2.3). Catalysed by pyrimidine-nucleoside phosphorylase: deoA; uridine phosphorylase: HLI_08175, HLI_15720.
* Thymidine => dTMP. ATP + Thymidine <=> ADP + dTMP (R01567, EC 2.7.1.21). Catalysed by thymidine kinase: HLI_14360.
* Thymidine <=> Thymine + 2-Deoxy-D-ribose 1-phosphate. Thymidine + Orthophosphate <=> Thymine + 2-Deoxy-D-ribose 1-phosphate (R01570, EC 2.4.2.2). Catalysed by pyrimidine-nucleoside phosphorylase: deoA.
* dTTP => dTMP. dTTP + H2O <=> dTMP + Diphosphate (R11323, EC 3.6.1.-). Catalysed by nucleoside triphosphate pyrophosphatase: HLI_18460.
* UTP => UMP. UTP + H2O <=> UMP + Diphosphate (R00662, EC 3.6.1.-). Catalysed by nucleoside triphosphate pyrophosphatase: HLI_18460.
* CTP => CMP. CTP + H2O <=> CMP + Diphosphate (R00515, EC 3.6.1.-). Catalysed by nucleoside triphosphate pyrophosphatase: HLI_18460.
* Cytosine <=> Cytidine. Cytidine + Orthophosphate <=> Cytosine + alpha-D-Ribose 1-phosphate (R02296, EC 2.4.2.2). Catalysed by pyrimidine-nucleoside phosphorylase: deoA.
* Cytidine => CMP. ATP + Cytidine <=> ADP + CMP (R00513, EC 2.7.1.48). Catalysed by uridine kinase: HLI_07050, HLI_18765.
* Cytidine => CMP. UTP + Cytidine <=> UDP + CMP (R00516). Catalysed by uridine kinase: HLI_07050, HLI_18765.
* CMP <=> CDP. ATP + CMP <=> ADP + CDP (R00512, EC 2.7.4.25). Catalysed by CMP/dCMP kinase: HLI_00385.
* dCMP => dUMP. dCMP + H2O <=> dUMP + Ammonia (R01663, EC 3.5.4.12). Catalysed by dCMP deaminase: HLI_18880.
* Deoxycytidine => dCMP. ATP + Deoxycytidine <=> ADP + dCMP (R01666, EC 2.7.1.74). Catalysed by deoxyadenosine/deoxycytidine kinase: HLI_11885.
* dCMP <=> dCDP. ATP + dCMP <=> ADP + dCDP (R01665, EC 2.7.4.25). Catalysed by CMP/dCMP kinase: HLI_00385.
* 2'-Deoxy-5-hydroxymethylcytidine-5'-diphosphate => 2'-Deoxy-5-hydroxymethylcytidine-5'-triphosphate. 2'-Deoxy-5-hydroxymethylcytidine-5'-diphosphate + ATP <=> 2'-Deoxy-5-hydroxymethylcytidine-5'-triphosphate + ADP (R00139, EC 2.7.4.6). Catalysed by nucleoside-diphosphate kinase: HLI_00475.
* Deoxycytidine => Deoxyuridine. Deoxycytidine + H2O <=> Deoxyuridine + Ammonia (R02485, EC 3.5.4.5). Catalysed by cytidine deaminase: cdd (HLI_00680).
* Cytidine => CMP. GTP + Cytidine <=> GDP + CMP (R00517, EC 2.7.1.48). Catalysed by uridine kinase: HLI_07050, HLI_18765.
* Cytidine => CMP. dATP + Cytidine <=> dADP + CMP (R01548). Catalysed by uridine kinase: HLI_07050, HLI_18765.
* Cytidine => Uridine. Cytidine + H2O <=> Uridine + Ammonia (R01878, EC 3.5.4.5). Catalysed by cytidine deaminase: cdd.
* Cytidine => CMP. dGTP + Cytidine <=> dGDP + CMP (R02091). Catalysed by uridine kinase: HLI_07050, HLI_18765.
* Cytidine => CMP. dCTP + Cytidine <=> dCDP + CMP (R02371). Catalysed by uridine kinase: HLI_07050, HLI_18765.
* Cytidine => CMP. dUTP + Cytidine <=> dUDP + CMP (R02372). Catalysed by uridine kinase: HLI_07050, HLI_18765.
* 2',3'-Cyclic UMP => 3'-UMP. 2',3'-Cyclic UMP + H2O <=> 3'-UMP (R03538, EC 3.1.4.16). Catalysed by 2',3'-cyclic-nucleotide 2'-phosphodiesterase / 3'-nucleotidase: HLI_15760; 2',3'-cyclic-nucleotide 2'-phosphodiesterase: HLI_01305.
* 3'-UMP => Uridine. 3'-UMP + H2O <=> Uridine + Orthophosphate (R01877, EC 3.1.3.6). Catalysed by 2',3'-cyclic-nucleotide 2'-phosphodiesterase / 3'-nucleotidase: HLI_15760.
* 2',3'-Cyclic CMP => 3'-CMP. 2',3'-Cyclic CMP + H2O <=> 3'-CMP (R03929, EC 3.1.4.16). Catalysed by 2',3'-cyclic-nucleotide 2'-phosphodiesterase / 3'-nucleotidase: HLI_15760; 2',3'-cyclic-nucleotide 2'-phosphodiesterase: HLI_01305.
* 3'-CMP => Cytidine. 3'-CMP + H2O <=> Cytidine + Orthophosphate (R02370, EC 3.1.3.6). Catalysed by 2',3'-cyclic-nucleotide 2'-phosphodiesterase / 3'-nucleotidase: HLI_15760.

Name of this pathway: Pyrimidine metabolism - Halobacillus litoralis
KEGG pathway hli00240
Class: Metabolism > Nucleotide metabolism

Modules complete in this genome
* Pyrimidine degradation, uracil => beta-alanine, thymine => 3-aminoisobutanoate (M00046)
* Deoxyribonucleotide biosynthesis, ADP/GDP/CDP/UDP => dATP/dGTP/dCTP/dUTP (M00053)
